AGORA2 Bacteroides acidifaciens ERR2221211: Tryptophan metabolism
Organism: Bacteroides acidifaciens ERR2221211
9 reactions and 8 genes.

reaction | equation | compartment | EC | gene rule | PMID
anthranilate synthase | chorismate + L-glutamine -> anthranilate + L-glutamate + proton + Pyruvate | cytosol | 4.1.3.27 | ERR2221211.contigs.RAST.CDS.1006 and ERR2221211.contigs.RAST.CDS.1007 | -
anthranilate phosphoribosyltransferase | anthranilate + 5-Phospho-alpha-D-ribose 1-diphosphate -> Diphosphate + N-(5-Phospho-D-ribosyl)anthranilate | cytosol | 2.4.2.18 | ERR2221211.contigs.RAST.CDS.1005 | -
phosphoribosylanthranilate isomerase | N-(5-Phospho-D-ribosyl)anthranilate <-> 1-(2-Carboxyphenylamino)-1-deoxy-D-ribulose 5-phosphate | cytosol | 5.3.1.24 | ERR2221211.contigs.RAST.CDS.1003 | -
indole-3-glycerol-phosphate synthase | 1-(2-Carboxyphenylamino)-1-deoxy-D-ribulose 5-phosphate + proton -> C-(3-Indolyl)-glycerol 3-phosphate + Carbon dioxide + Water | cytosol | 4.1.1.48 | ERR2221211.contigs.RAST.CDS.1004 | -
tryptophan synthase (indoleglycerol phosphate) | C-(3-Indolyl)-glycerol 3-phosphate + L-serine -> Glyceraldehyde 3-phosphate + Water + L-tryptophan | cytosol | 4.2.1.20 | ERR2221211.contigs.RAST.CDS.1002 and ERR2221211.contigs.RAST.CDS.1008 | -
(1S,2R)-1-C-(indol-3-yl)glycerol 3-phosphate | C-(3-Indolyl)-glycerol 3-phosphate <-> Glyceraldehyde 3-phosphate + Indole | cytosol | 4.2.1.20 | ERR2221211.contigs.RAST.CDS.1002 and ERR2221211.contigs.RAST.CDS.1008 | -
tryptophan synthase (indole) | Indole + L-serine -> Water + L-tryptophan | cytosol | 4.2.1.122, 4.2.1.20 | ERR2221211.contigs.RAST.CDS.1008 and ERR2221211.contigs.RAST.CDS.1002 | -
Tryptophanase (L-tryptophan) irreversible | Water + L-tryptophan -> Indole + Ammonium + Pyruvate | cytosol | - | ERR2221211.contigs.RAST.CDS.3121 | -
anthranilate synthase 2 | chorismate + Ammonium -> anthranilate + Water + proton + Pyruvate | cytosol | 4.1.3.27 | ERR2221211.contigs.RAST.CDS.1007 and ERR2221211.contigs.RAST.CDS.1006 | -